A KEGG organism pathway
Organism: Epargyreus clarus (Eukaryotes > Animals > Insects > Lepidoptera)
Projected from a reference pathway through KEGG orthologs, so not all of it need apply to this organism.
Only part of this genome's gene assignments is listed here.

## Reaction sequence 1
(1) Pantothenate => D-4'-Phosphopantothenate. ATP + Pantothenate <=> ADP + D-4'-Phosphopantothenate (R03018, EC 2.7.1.33). Catalysed by type II pantothenate kinase: 140747368, fbl (140751193).
(2) D-4'-Phosphopantothenate => (R)-4'-Phosphopantothenoyl-L-cysteine. ATP + D-4'-Phosphopantothenate + L-Cysteine <=> AMP + Diphosphate + (R)-4'-Phosphopantothenoyl-L-cysteine (R04230, EC 6.3.2.51). Catalysed by phosphopantothenate---cysteine ligase (ATP): Ppcs (140757782).
(3) (R)-4'-Phosphopantothenoyl-L-cysteine => Pantetheine 4'-phosphate. (R)-4'-Phosphopantothenoyl-L-cysteine <=> Pantetheine 4'-phosphate + CO2 (R03269, EC 4.1.1.36). Catalysed by phosphopantothenoylcysteine decarboxylase: Ppcdc (140757618).
(4) Pantetheine 4'-phosphate <=> Dephospho-CoA. ATP + Pantetheine 4'-phosphate <=> Diphosphate + Dephospho-CoA (R03035, EC 2.7.7.3). Catalysed by phosphopantetheine adenylyltransferase / dephospho-CoA kinase: Ppat-Dpck (140757499).
(5) Dephospho-CoA => CoA. ATP + Dephospho-CoA <=> ADP + CoA (R00130, EC 2.7.1.24). Catalysed by phosphopantetheine adenylyltransferase / dephospho-CoA kinase: Ppat-Dpck.

## Further reactions
- L-Valine <=> 3-Methyl-2-oxobutanoic acid. L-Valine + 2-Oxoglutarate <=> 3-Methyl-2-oxobutanoic acid + L-Glutamate (R01214, EC 2.6.1.42). Catalysed by branched-chain amino acid aminotransferase: Bcat (140751919).
- 5,6-Dihydrouracil <=> Uracil. 5,6-Dihydrouracil + NADP+ <=> Uracil + NADPH + H+ (R00978, EC 1.3.1.2). Catalysed by dihydropyrimidine dehydrogenase (NADP+): su(r) (140744163).
- 3-Ureidopropionate => beta-Alanine. 3-Ureidopropionate + H2O <=> beta-Alanine + CO2 + Ammonia (R00905, EC 3.5.1.6). Catalysed by beta-ureidopropionase: 140749227.
- Pantetheine => Pantetheine 4'-phosphate. ATP + Pantetheine <=> ADP + Pantetheine 4'-phosphate (R02971, EC 2.7.1.33). Catalysed by type II pantothenate kinase: 140747368, fbl.
- N-((R)-Pantothenoyl)-L-cysteine => (R)-4'-Phosphopantothenoyl-L-cysteine. ATP + N-((R)-Pantothenoyl)-L-cysteine <=> ADP + (R)-4'-Phosphopantothenoyl-L-cysteine (R04391, EC 2.7.1.33). Catalysed by type II pantothenate kinase: 140747368, fbl.

Name of this pathway: Pantothenate and CoA biosynthesis - Epargyreus clarus
KEGG pathway eclr00770
Class: Metabolism > Metabolism of cofactors and vitamins

## Modules complete in this genome
- Coenzyme A biosynthesis, pantothenate => CoA (M00120)
